Organism: Oryza sativa ssp. japonica
Source: MapMan bin assignment (PLAZA 5.0)

Genes assigned to this bin (26):
- LOC4324328 (peptidyl-prolyl cis-trans isomerase FKBP15-1)
- LOC4327507 (peptidyl-prolyl cis-trans isomerase FKBP20-1)
- LOC4327920 (70 kDa peptidyl-prolyl isomerase)
- LOC4327922 (70 kDa peptidyl-prolyl isomerase)
- LOC4327925 (peptidyl-prolyl cis-trans isomerase FKBP65)
- LOC4328090 (peptidyl-prolyl cis-trans isomerase FKBP18, chloroplastic)
- LOC4328431 (peptidyl-prolyl cis-trans isomerase FKBP17-1, chloroplastic)
- LOC4328636 (peptidyl-prolyl cis-trans isomerase FKBP16-1, chloroplastic)
- LOC4329388 (70 kDa peptidyl-prolyl isomerase)
- LOC4330746 (photosynthetic NDH subunit of lumenal location 4, chloroplastic)
- LOC4330800 (peptidyl-prolyl cis-trans isomerase FKBP12)
- LOC4332918 (peptidyl-prolyl cis-trans isomerase PASTICCINO1)
- LOC4333865 (peptidyl-prolyl cis-trans isomerase FKBP17-2, chloroplastic)
- LOC4335556 (70 kDa peptidyl-prolyl isomerase)
- LOC4335968 (peptidyl-prolyl cis-trans isomerase FKBP53)
- LOC4339000 (peptidyl-prolyl cis-trans isomerase FKBP20-1)
- LOC4341766 (peptidyl-prolyl cis-trans isomerase FKBP13, chloroplastic)
- LOC4342342 (peptidyl-prolyl cis-trans isomerase FKBP19, chloroplastic)
- LOC4343267 (peptidyl-prolyl cis-trans isomerase FKBP20-2, chloroplastic)
- LOC4346090 (70 kDa peptidyl-prolyl isomerase)
- LOC4346192 (peptidyl-prolyl cis-trans isomerase FKBP16-3, chloroplastic)
- LOC4346641 (peptidyl-prolyl cis-trans isomerase FKBP43)
- LOC4349772 (peptidyl-prolyl cis-trans isomerase FKBP42)
- LOC4351491 (peptidyl-prolyl cis-trans isomerase FKBP42)
- LOC9267062 (peptidyl-prolyl cis-trans isomerase FKBP53)
- LOC9269317 (peptidyl-prolyl cis-trans isomerase FKBP15-1)

MapMan bin: Protein modification > protein folding > protein folding catalyst (FKBP)
Identifier: 18.13.2
Parent bin: Protein modification > protein folding
